GMP biosynthesis in Lactiplantibacillus xiangfangensis

Class: Purine metabolism. Proteins placed by automatic annotation (unreviewed entries).

Sub-pathway: GMP from XMP (L-Gln route)
Step 1 of 1: GMP synthase (glutamine-hydrolyzing) (EC 6.3.5.2). Genes: guaA (IV64_GL000103, A0A0R2M4A0)
  XMP + L-glutamine + ATP + H2O = GMP + L-glutamate + AMP + diphosphate + 2 H(+) [RHEA:11680]
